acetaldehyde biosynthesis I in Hypericibacter adhaerens
Subsystem of Hypericibacter-adhaerens (paromita98/RECONSTRUCTION-OF-GENOME-SCALE-METABOLIC-MODEL), a genome-scale metabolic model of Hypericibacter adhaerens. It holds 17 reactions and 3 genes.

1. Ethanol:NAD+ oxidoreductase (rxn00543_c0), EC 1.1.1.1
   NAD + Ethanol <-> H+ + NADH + Acetaldehyde  (cytosol)
   Genes: NZ_CP042582_1_1403109_1404215

2. Glycerol:NAD+ oxidoreductase (rxn00763_c0), EC 1.1.1.21, 1.1.1.139
   NAD + Glycerol <-> H+ + NADH + D-Glyceraldehyde  (cytosol)
   Genes: NZ_CP042582_1_1403109_1404215 or NZ_CP042582_1_4538686_4539510 or NZ_CP042582_1_4682220_4681402

3. Retinol:NAD+ oxidoreductase (rxn01530_c0), EC 1.1.1.1
   NAD + Retinol <-> H+ + NADH + Retinal  (cytosol)
   Genes: NZ_CP042582_1_1403109_1404215

4. Propane-1,3-diol:NAD+ 1-oxidoreductase (rxn01710_c0), EC 1.1.1.1
   H+ + NADH + Propanal <-> NAD + Optal  (cytosol)
   Genes: NZ_CP042582_1_1403109_1404215

5. Phenylethylalcohol:NAD+ oxidoreductase (rxn01902_c0), EC 1.1.1.1
   NAD + 2-phenylethanol <-> H+ + NADH + alpha-Tolualdehyde  (cytosol)
   Genes: NZ_CP042582_1_1403109_1404215

6. 4-Hydroxyphenylethanol:NAD+ oxidoreductase (rxn02996_c0), EC 1.1.1.1
   NAD + Tyrosol <-> H+ + NADH + 4-Hydroxyphenylacetaldehyde  (cytosol)
   Genes: NZ_CP042582_1_1403109_1404215

7. rxn03282 (rxn03282_c0), EC 1.1.1.1
   NAD + 5beta-Cholestane-3alpha,7alpha,26-triol <-> H+ + NADH + 3alpha,7alpha-Dihydroxy-5beta-cholestan-26-al  (cytosol)
   Genes: NZ_CP042582_1_1403109_1404215

8. 3,4-Dihydroxyphenylethyleneglycol:NAD+ oxidoreductase (rxn03333_c0), EC 1.1.1.1
   NAD + 3,4-Dihydroxyphenylethyleneglycol <-> H+ + NADH + 3,4-Dihydroxymandelaldehyde  (cytosol)
   Genes: NZ_CP042582_1_1403109_1404215

9. 3-Methylbutanol:NAD(P) oxidoreductase (rxn03955_c0), EC 1.1.1.1
   NAD + Isoamyl alcohol <-> H+ + NADH + 3-Methylbutanal  (cytosol)
   Genes: NZ_CP042582_1_1403109_1404215

10. 1-hydroxymethylnaphthalene:NAD+ oxidoreductase (rxn04726_c0), EC 1.1.1.1
   NAD + 1-Naphthalenemethanol <-> H+ + NADH + 1-Naphthaldehyde  (cytosol)
   Genes: NZ_CP042582_1_1403109_1404215

11. (2-naphthyl)methanol:NAD+ oxidoreductase (rxn04736_c0), EC 1.1.1.1
   NAD + (2-Naphthyl)methanol <-> H+ + NADH + 2-Naphthaldehyde  (cytosol)
   Genes: NZ_CP042582_1_1403109_1404215

12. Trichloroethanol:NAD+ oxidoreductase (rxn04908_c0), EC 1.1.1.1
   H+ + NADH + Chloral hydrate -> H2O + NAD + Trichloroethanol  (cytosol)
   Genes: NZ_CP042582_1_1403109_1404215

13. alcophosphamide:NAD+ oxidoreductase (rxn11809_c0), EC 1.1.1.1
   H+ + NADH + Aldophosphamide <-> NAD + Alcophosphamide  (cytosol)
   Genes: NZ_CP042582_1_1403109_1404215

14. 2-phenyl-1,3-propanediol monocarbamate:NAD+ oxidoreductase (rxn11834_c0), EC 1.1.1.1
   NAD + 2-Phenyl-1,3-propanediol monocarbamate <-> H+ + NADH + 3-Carbamoyl-2-phenylpropionaldehyde  (cytosol)
   Genes: NZ_CP042582_1_1403109_1404215

15. 4-hydroxy-5-phenyltetrahydro-1,3-oxazin-2-one:NAD+ oxidoreductase (rxn11838_c0), EC 1.1.1.1
   NAD + 4-Hydroxy-5-phenyltetrahydro-1,3-oxazin-2-one <-> H+ + NADH + 5-Phenyl-1,3-oxazinane-2,4-dione  (cytosol)
   Genes: NZ_CP042582_1_1403109_1404215

16. trans-3-Chloro-2-propene-1-ol:NAD+ oxidoreductase (rxn14054_c0), EC 1.1.1.1
   NAD + trans-3-Chloro-2-propene-1-ol <-> H+ + NADH + 3-Chloroallyl aldehyde  (cytosol)
   Genes: NZ_CP042582_1_1403109_1404215

17. cis-3-Chloro-2-propene-1-ol:NAD+ oxidoreductase (rxn14089_c0), EC 1.1.1.1
   NAD + cis-3-Chloro-2-propene-1-ol <-> H+ + NADH + cis-3-Chloroallyl aldehyde  (cytosol)
   Genes: NZ_CP042582_1_1403109_1404215